Hydrogen sulfide biosynthesis in Hymenobacter edaphi

Class: Sulfur metabolism. Proteins placed by automatic annotation (unreviewed entries).

Sub-pathway: hydrogen sulfide from sulfite (NADPH route)
Step 1 of 1: assimilatory sulfite reductase (NADPH) (EC 1.8.1.2). Genes: cysI (DLM85_19555, A0A328BAT8)
  hydrogen sulfide + 3 NADP(+) + 3 H2O = sulfite + 3 NADPH + 4 H(+) [RHEA:13801]
